# Chromatin organisation > chromatin structure

Organism: Vanilla planifolia
Source: MapMan bin assignment (PLAZA 5.0)

Chromatin organisation > chromatin structure > DNA wrapping (45):
- HPP92_014054
- HPP92_018153
- HPP92_003291
- HPP92_020107
- HPP92_014267
- HPP92_025025
- HPP92_016320
- HPP92_014315
- HPP92_024477
- HPP92_006597
- HPP92_025034
- HPP92_018117
- HPP92_002204
- HPP92_007769
- HPP92_020653
- HPP92_026996
- HPP92_022566
- HPP92_013304
- HPP92_016127
- HPP92_014724
- HPP92_017954
- HPP92_018269
- HPP92_016920
- HPP92_021623
- HPP92_004511
- HPP92_018110
- HPP92_015527
- HPP92_016868
- HPP92_004140
- HPP92_007869
- HPP92_016878
- HPP92_028581
- HPP92_010053
- HPP92_024133
- HPP92_025280
- HPP92_015401
- HPP92_004554
- HPP92_026753
- HPP92_006820
- HPP92_026546
- HPP92_026995
- HPP92_010067
- HPP92_015400
- HPP92_018118
- HPP92_018065

Chromatin organisation > chromatin structure > DNA bridging (4):
HPP92_009686, HPP92_014628, HPP92_024333, HPP92_024779

Chromatin organisation > chromatin structure > DNA bending (12):
HPP92_026168 HPP92_008114 HPP92_023289 HPP92_015848 HPP92_009907 HPP92_015306 HPP92_014761 HPP92_008380 HPP92_003491 HPP92_015835 HPP92_020464 HPP92_026889

Chromatin organisation > chromatin structure > structure modulation (5):
HPP92_000339, HPP92_003191, HPP92_006994, HPP92_014024, HPP92_014029

Identifier: 12.1
Parent bin: Chromatin organisation
Child terms with annotated genes: Chromatin organisation > chromatin structure > DNA wrapping (45); Chromatin organisation > chromatin structure > DNA bridging (4); Chromatin organisation > chromatin structure > DNA bending (12); Chromatin organisation > chromatin structure > structure modulation (5)
